XMP biosynthesis via salvage pathway in Roseisalinus antarcticus

Class: Purine metabolism. Proteins placed by automatic annotation (unreviewed entries).

Sub-pathway: XMP from xanthine
Step 1 of 1: xanthine phosphoribosyltransferase (EC 2.4.2.22); hypoxanthine phosphoribosyltransferase (EC 2.4.2.8). Genes: gpt (ROA7023_02746, A0A1Y5TAL1)
  XMP + diphosphate = xanthine + 5-phospho-alpha-D-ribose 1-diphosphate [RHEA:10800]
  IMP + diphosphate = hypoxanthine + 5-phospho-alpha-D-ribose 1-diphosphate [RHEA:17973]
  GMP + diphosphate = guanine + 5-phospho-alpha-D-ribose 1-diphosphate [RHEA:25424]
